Organism: Oryza sativa ssp. japonica
Source: MapMan bin assignment (PLAZA 5.0)

Genes assigned to this bin (48):
- LOC107275524 (probable LRR receptor-like serine/threonine-protein kinase At3g47570)
- LOC107275653 (receptor kinase-like protein Xa21)
- LOC107276079 (receptor kinase-like protein Xa21)
- LOC107276401 (receptor kinase-like protein Xa21)
- LOC107276445 (receptor kinase-like protein Xa21)
- LOC107276510 (receptor kinase-like protein Xa21)
- LOC107276520 (probable LRR receptor-like serine/threonine-protein kinase At3g47570)
- LOC107276755 (probable LRR receptor-like serine/threonine-protein kinase At3g47570)
- LOC107276838 (putative leucine-rich repeat receptor-like serine/threonine-protein kinase At2g24130)
- LOC107277108 (putative receptor-like protein kinase At3g47110)
- LOC107277962 (putative receptor-like protein kinase At3g47110)
- LOC112935989 (receptor kinase-like protein Xa21)
- LOC136354051 (receptor kinase-like protein Xa21)
- LOC4323882 (receptor kinase-like protein Xa21)
- LOC4328700 (probable LRR receptor-like serine/threonine-protein kinase At3g47570)
- LOC4328722 (receptor kinase-like protein Xa21)
- LOC4328724 (receptor kinase-like protein Xa21)
- LOC4328808 (probable LRR receptor-like serine/threonine-protein kinase At3g47570)
- LOC4329642 (MDIS1-interacting receptor like kinase 2)
- LOC4330078 (receptor kinase-like protein Xa21)
- LOC4337016 (LRR receptor-like serine/threonine-protein kinase FLS2)
- LOC4341380 (probable LRR receptor-like serine/threonine-protein kinase At3g47570)
- LOC4342285 (receptor kinase-like protein Xa21)
- LOC4345065 (receptor kinase-like protein Xa21)
- LOC4347998 (probable leucine-rich repeat receptor-like protein kinase At1g35710)
- LOC4348346 (probable LRR receptor-like serine/threonine-protein kinase At3g47570)
- LOC4348855 (probable leucine-rich repeat receptor-like protein kinase At1g35710)
- LOC4349902 (probable LRR receptor-like serine/threonine-protein kinase At3g47570)
- LOC4349912 (putative receptor-like protein kinase At3g47110)
- LOC4350043 (receptor kinase-like protein Xa21)
- LOC4350749 (receptor kinase-like protein Xa21)
- LOC4350958 (probable LRR receptor-like serine/threonine-protein kinase At3g47570)
- LOC4351165 (probable LRR receptor-like serine/threonine-protein kinase At3g47570)
- LOC9266358 (probable LRR receptor-like serine/threonine-protein kinase At3g47570)
- LOC9266952 (receptor kinase-like protein Xa21)
- LOC9268090 (receptor kinase-like protein Xa21)
- LOC9269236 (putative leucine-rich repeat receptor-like serine/threonine-protein kinase At2g24130)
- LOC9270444 (probable LRR receptor-like serine/threonine-protein kinase At3g47570)
- LOC9270998 (uncharacterized LOC9270998)
- LOC9271075 (receptor kinase-like protein Xa21)
- LOC9271745 (receptor kinase-like protein Xa21)
- LOC9271893 (probable LRR receptor-like serine/threonine-protein kinase At3g47570)
- LOC9272400 (receptor kinase-like protein Xa21)
- Os08g0247700
- Os11g0172150
- Os11g0173900
- Os11g0568800
- Os11g0695000

MapMan bin: Protein modification > phosphorylation > TKL protein kinase superfamily > protein kinase (LRR-XII)
Identifier: 18.4.1.12
Parent bin: Protein modification > phosphorylation > TKL protein kinase superfamily
